ABC transporters - Leucobacter tenebrionis
KEGG pathway ltn02010
Organism: Leucobacter tenebrionis (Prokaryotes > Bacteria > Actinomycetota > Leucobacter)
Derived from the reference map by orthology, which does not show that the pathway is active here.
Class: Environmental Information Processing > Membrane transport

Interactions and regulation (reference wiring, genes placed by orthology)
Key: -> activation, -| inhibition, => induced expression, =| repressed expression, --- binding, -+- dissociation, ..> indirect effect, -/- lost interaction, ... state change.
Orthophosphate is linked to the complex of pstB + pstA + pstC + pstS (relation type not given)
L-Glutamine is linked to the complex of KVY00_07780 [glnQ] + KVY00_07785 [glnH] (relation type not given)
Orthophosphoric monoester is linked to the complex of KVY00_11050 [phnC] + phnE + KVY00_11045 [phnD] (relation type not given)
Lipopolysaccharide is linked to the complex of KVY00_06840 [wzt] + KVY00_03050 [wzm]/KVY00_06845 [wzm]/KVY00_11180 [wzm] (relation type not given)
Alkanesulfonate is linked to the complex of KVY00_01585 [ssuB] + KVY00_01575 [ssuC] + KVY00_01580 [ssuA] (relation type not given)
Hemine is linked to the complex of KVY00_03210 [hrtA] + KVY00_03205 [hrtB] (relation type not given)
Spermidine/Putrescine is linked to the complex of KVY00_04095 [potA]/KVY00_11595 [potA]/KVY00_14420 [potA] + KVY00_04090 [potB]/KVY00_11605 [potB]/KVY00_14405 [potB] + KVY00_04085 [potC]/KVY00_11610 [potC]/KVY00_14410 [potC] + KVY00_04100 [potD] group (KVY00_04100 [potD], KVY00_04130 [potD], KVY00_11600 [potD], KVY00_14415 [potD]) (relation type not given)
Thiamine is linked to the complex of KVY00_04565 [thiP] + KVY00_04570 [thiB] (relation type not given)
Molybdate is linked to the complex of KVY00_05160 [modC] + KVY00_05165 [modB] + modA (relation type not given)
L-Cystine is linked to the complex of KVY00_07885 [tcyC] + KVY00_07890 [tcyB] + KVY00_07895 [tcyA] (relation type not given)
L-Glutamate is linked to the complex of KVY00_11360 [gluA] + KVY00_11375 [gluD] + KVY00_11370 [gluC] + KVY00_11365 [gluB] (relation type not given)
Maltose/Maltodextrin is linked to ugpC/KVY00_07925 [msmX] (relation type not given)
Betaine/Choline/L-Proline is linked to the complex of KVY00_00855 [proV] + KVY00_00860 [proW] + KVY00_00865 [proX] (relation type not given)
Betaine/Choline/L-Proline is linked to the complex of KVY00_05070 [opuA]/KVY00_12960 [opuA] + KVY00_05065 [opuBD]/KVY00_12955 [opuBD]/KVY00_12965 [opuBD] + KVY00_05055 [opuC]/KVY00_12945 [opuC]/KVY00_12950 [opuC] (relation type not given)
Galactose oligosaccharide/Cyclomaltodextrin/Maltodextrin is linked to ugpC/KVY00_07925 [msmX] (relation type not given)
L-Valine/L-Leucine/L-Isoleucine is linked to the complex of KVY00_10650 [livF]/KVY00_14185 [livF] + KVY00_14190 [livG]/KVY00_10655 [livG] + KVY00_10640 [livM] + KVY00_10645 [livH]/KVY00_14195 [livH] + KVY00_10660 [livK]/KVY00_10665 [livK]/KVY00_14200 [livK] (relation type not given)
Melibiose/Raffinose/Isomaltotriose is linked to the complex of ugpC/KVY00_07925 [msmX] + KVY00_09985 [msmG] + KVY00_09980 [msmF] + KVY00_09975 [msmE] (relation type not given)
Mannitol/D-Sorbitol is linked to ugpC/KVY00_07925 [msmX] (relation type not given)
D-Methionine is linked to the complex of KVY00_01320 [metN] + KVY00_01315 [metI] + KVY00_01325 [metQ] (relation type not given)
Sucrose/Maltose/alpha,alpha-Trehalose is linked to the complex of KVY00_03495 [aglE] + ugpC/KVY00_07925 [msmX] + KVY00_03485 [aglG] + KVY00_03490 [aglF] (relation type not given)
Oligopeptide is linked to the complex of KVY00_13145 [oppF]/KVY00_06570 [oppF] + KVY00_13140 [oppC] + KVY00_13135 [oppB] + KVY00_13130 [oppA] (relation type not given)
Dipeptide/Heme/5-Aminolevulinate is linked to KVY00_08390 [dppC] (relation type not given)
Nickel(2+) is linked to KVY00_00310 [nikE] (relation type not given)
Cellobiose is linked to ugpC/KVY00_07925 [msmX] (relation type not given)
alpha-1,5-L-Arabinobiose/alpha-1,5-L-Arabinotriose/alpha-1,5-L-Arabinotetraose is linked to ugpC/KVY00_07925 [msmX] (relation type not given)
Chitobiose is linked to ugpC/KVY00_07925 [msmX] (relation type not given)
Manganese is linked to the complex of KVY00_00280 [mntA] + KVY00_00275 [mntB] + KVY00_00285 [mntC] (relation type not given)
Coelichelin/Fe-enterobactin is linked to the complex of fepB/KVY00_01485 [fagD] + KVY00_01220 [fepD]/KVY00_01480 [fepD] + KVY00_01210 [fepC] + KVY00_01215 [fepG]/KVY00_01475 [fepG] (relation type not given)
D-Glucose/D-Mannose is linked to ugpC/KVY00_07925 [msmX] (relation type not given)
Adenosine/Inosine/Uridine is linked to the complex of KVY00_12920 [bmpA] + KVY00_12905 [nupC] + KVY00_12915 [nupA] + KVY00_12910 [nupB] (relation type not given)
AI-2/D-Ribose/D-Xylose is linked to the complex of KVY00_06710 [rbsA] group (KVY00_06710 [rbsA], KVY00_08230 [rbsA], KVY00_09795 [rbsA], KVY00_10745 [rbsA]) + KVY00_05845 [rbsC] group (KVY00_05845 [rbsC], KVY00_06705 [rbsC], KVY00_08220 [rbsC], KVY00_08225 [rbsC], KVY00_09040 [rbsC], KVY00_09790 [rbsC], KVY00_09800 [rbsC], KVY00_10755 [rbsC]) + KVY00_05840 [rbsB] group (KVY00_05840 [rbsB], KVY00_06715 [rbsB], KVY00_08235 [rbsB], KVY00_09050 [rbsB], KVY00_09785 [rbsB], KVY00_10760 [rbsB]) (relation type not given)
D-Galactofuranose is linked to KVY00_05835 [ytfR] (relation type not given)
Biotin is linked to the complex of KVY00_09850 [bioN] + KVY00_09855 [bioM] + KVY00_09860 [bioY] (relation type not given)
Biotin is linked to KVY00_09860 [bioY] (relation type not given)
sn-Glycerol 3-phosphate is linked to the complex of KVY00_07900 [ugpE] + KVY00_07905 [ugpA] + KVY00_07920 [ugpB] (relation type not given)
myo-Inositol is linked to KVY00_09045 [inositol transport system ATP-binding protein] (relation type not given)

Genes
KVY00_01580: aliphatic sulfonate ABC transporter substrate-binding protein [K15553]
KVY00_01575: ABC transporter permease [K15554]
KVY00_01585: ABC transporter ATP-binding protein [K15555; EC 7.6.2.14]
modA (KVY00_05170): molybdate ABC transporter substrate-binding protein [K02020]
KVY00_05165: ABC transporter permease [K02018]
KVY00_05160: ATP-binding cassette domain-containing protein [K02017; EC 7.3.2.5]
KVY00_04570: thiamine ABC transporter substrate-binding protein [K02064]
KVY00_04565: ABC transporter permease subunit [K02063]
KVY00_04100: spermidine/putrescine ABC transporter substrate-binding protein [K11069]
KVY00_04130: spermidine/putrescine ABC transporter substrate-binding protein [K11069]
KVY00_11600: spermidine/putrescine ABC transporter substrate-binding protein [K11069]
KVY00_14415: spermidine/putrescine ABC transporter substrate-binding protein [K11069]
KVY00_04085: ABC transporter permease [K11070]
KVY00_11610: ABC transporter permease [K11070]
KVY00_14410: ABC transporter permease [K11070]
KVY00_04090: ABC transporter permease [K11071]
KVY00_11605: ABC transporter permease [K11071]
KVY00_14405: ABC transporter permease [K11071]
KVY00_04095: ABC transporter ATP-binding protein [K11072; EC 7.6.2.11]
KVY00_11595: ABC transporter ATP-binding protein [K11072; EC 7.6.2.11]
KVY00_14420: ABC transporter ATP-binding protein [K11072; EC 7.6.2.11]
KVY00_00865: glycine betaine ABC transporter substrate-binding protein [K02002]
KVY00_00860: proline/glycine betaine ABC transporter permease [K02001]
KVY00_00855: glycine betaine/L-proline ABC transporter ATP-binding protein [K02000; EC 7.6.2.9]
KVY00_05055: ABC transporter substrate-binding protein [K05845]
KVY00_12945: glycine/betaine ABC transporter substrate-binding protein [K05845]
KVY00_12950: glycine/betaine ABC transporter substrate-binding protein [K05845]
KVY00_05065: ABC transporter permease subunit [K05846]
KVY00_12955: ABC transporter permease [K05846]
KVY00_12965: ABC transporter permease [K05846]
KVY00_05070: ATP-binding cassette domain-containing protein [K05847; EC 7.6.2.9]
KVY00_12960: betaine/proline/choline family ABC transporter ATP-binding protein [K05847; EC 7.6.2.9]
KVY00_07925: ABC transporter ATP-binding protein [K10112; EC 7.5.2.-]
ugpC (KVY00_09940): sn-glycerol-3-phosphate ABC transporter ATP-binding protein UgpC [K10112; EC 7.5.2.-]
KVY00_09975: extracellular solute-binding protein [K10117]
KVY00_09980: sugar ABC transporter permease [K10118]
KVY00_09985: carbohydrate ABC transporter permease [K10119]
KVY00_03495: extracellular solute-binding protein [K10232]
KVY00_03490: sugar ABC transporter permease [K10233]
KVY00_03485: carbohydrate ABC transporter permease [K10234]
KVY00_12920: BMP family ABC transporter substrate-binding protein [K07335]
KVY00_12910: ABC transporter permease [K23535]
KVY00_12905: ABC transporter permease [K23536]
KVY00_12915: ABC transporter ATP-binding protein [K23537]
KVY00_05840: substrate-binding domain-containing protein [K10439]
KVY00_06715: sugar ABC transporter substrate-binding protein [K10439]
KVY00_08235: substrate-binding domain-containing protein [K10439]
KVY00_09050: sugar ABC transporter substrate-binding protein [K10439]
KVY00_09785: sugar ABC transporter substrate-binding protein [K10439]
KVY00_10760: substrate-binding domain-containing protein [K10439]
KVY00_05845: ABC transporter permease [K10440]
KVY00_06705: ABC transporter permease [K10440]
KVY00_08220: ABC transporter permease [K10440]
KVY00_08225: ABC transporter permease [K10440]
KVY00_09040: ABC transporter permease [K10440]
KVY00_09790: ABC transporter permease [K10440]
KVY00_09800: ABC transporter permease [K10440]
KVY00_10755: ABC transporter permease [K10440]
KVY00_06710: ATP-binding cassette domain-containing protein [K10441; EC 7.5.2.7]
KVY00_08230: sugar ABC transporter ATP-binding protein [K10441; EC 7.5.2.7]
KVY00_09795: sugar ABC transporter ATP-binding protein [K10441; EC 7.5.2.7]
KVY00_10745: sugar ABC transporter ATP-binding protein [K10441; EC 7.5.2.7]
KVY00_05835: sugar ABC transporter ATP-binding protein [K10820; EC 7.5.2.9]
KVY00_09045: sugar ABC transporter ATP-binding protein [K17215]
KVY00_07920: ABC transporter substrate-binding protein [K05813]
KVY00_07905: sugar ABC transporter permease [K05814]
KVY00_07900: carbohydrate ABC transporter permease [K05815]
pstS (KVY00_12410): phosphate ABC transporter substrate-binding protein PstS [K02040]
pstC (KVY00_12405): phosphate ABC transporter permease subunit PstC [K02037]
pstA (KVY00_12400): phosphate ABC transporter permease PstA [K02038]
pstB (KVY00_12395): phosphate ABC transporter ATP-binding protein PstB [K02036; EC 7.3.2.1]
KVY00_11045: phosphate/phosphite/phosphonate ABC transporter substrate-binding protein [K02044]
phnE (KVY00_11055): phosphonate ABC transporter, permease protein PhnE [K02042]
KVY00_11050: ATP-binding cassette domain-containing protein [K02041; EC 7.3.2.2]
KVY00_07785: ABC transporter substrate-binding protein/permease [K10036]
KVY00_07780: amino acid ABC transporter ATP-binding protein [K10038; EC 7.4.2.1]
KVY00_11365: transporter substrate-binding domain-containing protein [K10005]
KVY00_11370: amino acid ABC transporter permease [K10006]
KVY00_11375: amino acid ABC transporter permease [K10007]
KVY00_11360: amino acid ABC transporter ATP-binding protein [K10008; EC 7.4.2.1]
KVY00_07895: transporter substrate-binding domain-containing protein [K02424]
KVY00_07890: amino acid ABC transporter permease [K10009]
KVY00_07885: amino acid ABC transporter ATP-binding protein [K10010; EC 7.4.2.1]
KVY00_10660: ABC transporter substrate-binding protein [K01999]
KVY00_10665: ABC transporter substrate-binding protein [K01999]
KVY00_14200: ABC transporter substrate-binding protein [K01999]
KVY00_10645: branched-chain amino acid ABC transporter permease [K01997]
KVY00_14195: branched-chain amino acid ABC transporter permease [K01997]
KVY00_10640: branched-chain amino acid ABC transporter permease [K01998]
KVY00_14190: ATP-binding cassette domain-containing protein [K01995]
KVY00_10655: ABC transporter ATP-binding protein [K01995]
KVY00_10650: ABC transporter ATP-binding protein [K01996]
KVY00_14185: ATP-binding cassette domain-containing protein [K01996]
KVY00_01325: methionine ABC transporter substrate-binding protein [K02073]
KVY00_01315: ABC transporter permease [K02072]
KVY00_01320: methionine ABC transporter ATP-binding protein [K02071]
KVY00_13130: ABC transporter substrate-binding protein [K15580]
KVY00_13135: ABC transporter permease [K15581]
KVY00_13140: ABC transporter permease [K15582]
KVY00_13145: ABC transporter ATP-binding protein [K10823]
KVY00_06570: ATP-binding cassette domain-containing protein [K10823]
KVY00_08390: ABC transporter permease [K12370]
KVY00_00310: ATP-binding cassette domain-containing protein [K10824; EC 7.2.2.11]
fepB (KVY00_01225): Fe2+-enterobactin ABC transporter substrate-binding protein [K23185]
KVY00_01485: iron-siderophore ABC transporter substrate-binding protein [K25286]
KVY00_01220: iron ABC transporter permease [K23186]
KVY00_01480: iron ABC transporter permease [K23186]
KVY00_01215: iron chelate uptake ABC transporter family permease subunit [K23187]
KVY00_01475: iron ABC transporter permease [K23187]
KVY00_01210: ABC transporter ATP-binding protein [K23188; EC 7.2.2.17, 7.2.2.-]
KVY00_00285: metal ABC transporter substrate-binding protein [K11601]
KVY00_00275: metal ABC transporter permease [K11602]
KVY00_00280: metal ABC transporter ATP-binding protein [K11603; EC 7.2.2.5]
KVY00_09860: biotin transporter BioY [K03523]
KVY00_09850: energy-coupling factor transporter transmembrane protein EcfT [K16783]
KVY00_09855: energy-coupling factor ABC transporter ATP-binding protein [K16784; EC 7.6.2.-]
KVY00_03050: ABC transporter permease [K09690]
KVY00_06845: ABC transporter permease [K09690]
KVY00_11180: ABC transporter permease [K09690]
KVY00_06840: leucine-rich repeat protein [K09691; EC 7.5.2.14]
KVY00_03205: ABC transporter permease [K09813]
KVY00_03210: ABC transporter ATP-binding protein [K09814; EC 7.6.2.-]
ftsX (KVY00_04055): permease-like cell division protein FtsX [K09811]
ftsE (KVY00_04060): cell division ATP-binding protein FtsE [K09812]
KVY00_14685: ATP-binding cassette domain-containing protein [K14698; EC 7.-.-.-]
KVY00_14690: ABC transporter ATP-binding protein/permease [K14699; EC 7.-.-.-]
KVY00_06390: ABC transporter ATP-binding protein/permease [K18887]
KVY00_06385: ABC transporter ATP-binding protein/permease [K18888]
cydD (KVY00_02090): thiol reductant ABC exporter subunit CydD [K16013]
KVY00_12500: ATP-binding cassette domain-containing protein [K18230]
